RNA processing > RNA modification > mRNA methylation
Arabidopsis thaliana, MapMan bin assignment (Mercator4 X4, Ensembl Plants 39)

Identifier: 16.7.8
Parent bin: RNA processing > RNA modification
Child terms with annotated genes: RNA processing > RNA modification > mRNA methylation > adenosine N6-methyltransferase complex (3); RNA processing > RNA modification > mRNA methylation > HAKAI E3 ubiquitin ligase (1)

RNA processing > RNA modification > mRNA methylation > adenosine N6-methyltransferase complex (3):
- EMB1691 (Methyltransferase MT-A70 family protein)
- MTA (mRNAadenosine methylase)
- EMB2016 (embryo defective 2016)

RNA processing > RNA modification > mRNA methylation > HAKAI E3 ubiquitin ligase (1):
- AT5G01160 (RING/U-box superfamily protein)
